Sulfur relay system - Burkholderia stabilis
KEGG pathway bstl04122
Organism: Burkholderia stabilis (Prokaryotes > Bacteria > Betaproteobacteria > Burkholderia)
Projected from a reference pathway through KEGG orthologs, so not all of it need apply to this organism.
Class: Genetic Information Processing > Folding, sorting and degradation

Interactions and regulation (reference wiring, genes placed by orthology)
BBJ41_00410 [iscS] group (BBJ41_00410 [iscS], BBJ41_31265 [iscS], BBJ41_28960 [iscS], BBJ41_29765 [iscS]) activates BBJ41_32240 [TST].
BBJ41_00410 [iscS] group activates BBJ41_04920 [tusA].
BBJ41_36040 [moaD]/BBJ41_02735 [moaD]/BBJ41_25950 [moaD] activates BBJ41_02740 [MOCS2B]/BBJ41_36045 [MOCS2B].

Genes
BBJ41_00410: cysteine desulfurase IscS [K04487; EC 2.8.1.7]
BBJ41_31265: cysteine desulfurase IscS [K04487; EC 2.8.1.7]
BBJ41_28960: cysteine desulfurase NifS [K04487; EC 2.8.1.7]
BBJ41_29765: TIGR01244 family protein [K04487; EC 2.8.1.7]
BBJ41_32240: 3-mercaptopyruvate sulfurtransferase [K01011; EC 2.8.1.1, 2.8.1.2]
BBJ41_04920: response regulator SirA [K04085; EC 2.8.1.-]
BBJ41_08755: tRNA 2-thiouridine(34) synthase MnmA [K00566; EC 2.8.1.13]
BBJ41_02740: molybdenum cofactor biosynthesis protein MoaE [K03635; EC 2.8.1.12]
BBJ41_36045: molybdenum cofactor biosynthesis protein MoaE [K03635; EC 2.8.1.12]
BBJ41_36050: cyclic pyranopterin phosphate synthase [K03639; EC 4.1.99.22]
BBJ41_06590: cyclic pyranopterin phosphate synthase [K03639; EC 4.1.99.22]
BBJ41_03155: molybdenum cofactor biosynthesis family protein [K03639; EC 4.1.99.22]
BBJ41_36040: molybdopterin synthase sulfur carrier subunit [K03636]
BBJ41_02735: molybdopterin converting factor subunit 1 [K03636]
BBJ41_25950: thiamine biosynthesis protein ThiS [K03636]
BBJ41_15615: molybdenum cofactor biosynthesis protein C [K03637; EC 4.6.1.17]
BBJ41_06745: molybdopterin adenylyltransferase [K03831; EC 2.7.7.75]
BBJ41_11785: thiamine biosynthesis protein ThiS [K03154]
